# Toluene degradation - Mycobacterium liflandii
KEGG pathway mli00623
Organism: Mycobacterium liflandii (Prokaryotes > Bacteria > Actinomycetota > Mycobacterium)
Genes are placed on KEGG's reference pathway by orthology. The organism may not use every step.
Class: Metabolism > Xenobiotics biodegradation and metabolism

Reactions:
- 3-Chloro-2-methyldienelactone => 3-Chloro-2-methylmaleylacetate. 3-Chloro-2-methyldienelactone + H2O <=> 3-Chloro-2-methylmaleylacetate (R09220, EC 3.1.1.45). Catalysed by carboxymethylenebutenolidase: MULP_02121, MULP_02782, MULP_03810.
- 2-Chloro-5-methyl-cis-dienelactone => 2-Chloro-5-methylmaleylacetate. 2-Chloro-5-methyl-cis-dienelactone + H2O <=> 2-Chloro-5-methylmaleylacetate (R09222, EC 3.1.1.45). Catalysed by carboxymethylenebutenolidase: MULP_02121, MULP_02782, MULP_03810.
